AMP biosynthesis via de novo pathway in Thalictrum thalictroides

Class: Purine metabolism. Proteins placed by automatic annotation (unreviewed entries).

Sub-pathway: AMP from IMP
Step 1 of 2: adenylosuccinate synthase (EC 6.3.4.4). Genes: PURA (FRX31_013121, A0A7J6WIS0)
  IMP + L-aspartate + GTP = N(6)-(1,2-dicarboxyethyl)-AMP + GDP + phosphate + 2 H(+) [RHEA:15753]
